L-asparagine degradation I

Organism: Trifolium pratense
Source: RedcloverCyc enzyme list, placed on PMN pathways by enzyme name (computationally predicted pathway/genome database)

Identifier: ASPARAGINE-DEG1-PWY
Pathway class: L-asparagine Degradation
Evidence in the reference record: experimental

Summary (from the reference record of this pathway):
Asparagine is the first amino acid discovered in plants. It is the major nitrogen transport and storage compound. In plants, asparagine is further metabolized in two routes, via asparaginase (see asparagine degradation I) or asparagine aminotransferase (see asparagine degradation II). Studies in pea suggested that the predominant route differs in different tissues. The asparaginase pathway predominates in seeds, whereas the aminotransferase pathway predominates in leaves. In the asparaginase pathway, as depicted here, asparagine is deaminated to release aspartate and ammonia. The liberated ammonia is reassimilated and utilized in synthesis of all nitrogen-containing-compounds of the cell and in particular the amino acids. In plants, there is no evidence that the other product aspartate is further metabolized to phosphoenolpyruvate as depicted in the MetaCyc human pathway (asparagine degradation I).

Reactions in order:
1. L-asparagine + H2O => L-aspartate + ammonium (EC 3.5.1.38, 3.5.1.1; ASPARAGHYD-RXN; location: periplasm (sensu Gram-negative Bacteria), cytosol)
   enzyme: asparaginase, encoded by TP57577_TGAC_V2_GENE4369, TP57577_TGAC_V2_GENE9791, TP57577_TGAC_V2_GENE17206, TP57577_TGAC_V2_GENE20565, TP57577_TGAC_V2_GENE20568, TP57577_TGAC_V2_GENE3764
   enzyme: L-asparaginase, encoded by TP57577_TGAC_V2_GENE12157

Genes (7): TP57577_TGAC_V2_GENE4369, TP57577_TGAC_V2_GENE9791, TP57577_TGAC_V2_GENE17206, TP57577_TGAC_V2_GENE20565, TP57577_TGAC_V2_GENE20568, TP57577_TGAC_V2_GENE3764, TP57577_TGAC_V2_GENE12157
